# Alanine, aspartate and glutamate metabolism - Vibrio fluvialis
KEGG pathway vfl00250
Organism: Vibrio fluvialis (Prokaryotes > Bacteria > other Gammaproteobacteria > Vibrio)
Projected from a reference pathway through KEGG orthologs, so not all of it need apply to this organism.
Only part of this genome's gene assignments is listed here.
Class: Metabolism > Amino acid metabolism

## GABA (gamma-Aminobutyrate) shunt (module M00027, partly present)
1. L-Glutamate => 4-Aminobutanoate. Reaction R00261.
2. 4-Aminobutanoate <=> Succinate semialdehyde. 4-Aminobutanoate + 2-Oxoglutarate <=> Succinate semialdehyde + L-Glutamate (R01648, EC 2.6.1.19). Catalysed by 4-aminobutyrate aminotransferase / (S)-3-amino-2-methylpropionate transaminase / 5-aminovalerate transaminase: gabT (AL536_09020), gabT (AL536_14575).
3. Succinate semialdehyde => Succinate. Succinate semialdehyde + NAD+ + H2O <=> Succinate + NADH + H+ (R00713, EC 1.2.1.16). Catalysed by succinate-semialdehyde dehydrogenase / glutarate-semialdehyde dehydrogenase: gabD (AL536_09025), gabD (AL536_14580), gabD (AL536_15070). Alternatively: Succinate semialdehyde + NADP+ + H2O <=> Succinate + NADPH + H+ (R00714, EC 1.2.1.16, 1.2.1.79). Catalysed by succinate-semialdehyde dehydrogenase / glutarate-semialdehyde dehydrogenase: gabD.

## Further reactions
* L-Glutamate <=> Ammonia + 2-Oxoglutarate. L-Glutamate + NAD+ + H2O <=> 2-Oxoglutarate + Ammonia + NADH + H+ (R00243, EC 1.4.1.2). Catalysed by glutamate dehydrogenase: AL536_13670.
* L-Glutamate <=> Ammonia + 2-Oxoglutarate. L-Glutamate + NADP+ + H2O <=> 2-Oxoglutarate + Ammonia + NADPH + H+ (R00248, EC 1.4.1.13). Catalysed by glutamate synthase (NADPH) large chain: AL536_17725, AL536_17735; glutamate synthase (NADPH) small chain: gltD (AL536_17730), AL536_17740.
* L-Glutamine + 2-Oxoglutarate => L-Glutamate. 2 L-Glutamate + NADP+ <=> L-Glutamine + 2-Oxoglutarate + NADPH + H+ (R00114, EC 1.4.1.13). Catalysed by glutamate synthase (NADPH) large chain: AL536_17725, AL536_17735; glutamate synthase (NADPH) small chain: gltD, AL536_17740.
* L-Glutamate => L-Glutamine. ATP + L-Glutamate + Ammonia <=> ADP + Orthophosphate + L-Glutamine (R00253, EC 6.3.1.2). Catalysed by glutamine synthetase: glnA (AL536_21210).
* L-Glutamine => Ammonia + L-Glutamate. L-Glutamine + H2O <=> L-Glutamate + Ammonia (R00256, EC 3.5.1.2, 6.3.5.5). Catalysed by glutaminase: AL536_18495; carbamoyl-phosphate synthase large subunit: carB (AL536_17795); carbamoyl-phosphate synthase small subunit: AL536_17800.
* L-Glutamine => Carbamoyl phosphate. 2 ATP + L-Glutamine + HCO3- + H2O <=> 2 ADP + Orthophosphate + L-Glutamate + Carbamoyl phosphate (R00575, EC 6.3.5.5). Catalysed by carbamoyl-phosphate synthase large subunit: carB; carbamoyl-phosphate synthase small subunit: AL536_17800.
* L-Glutamine => D-Glucosamine 6-phosphate. L-Glutamine + D-Fructose 6-phosphate <=> L-Glutamate + D-Glucosamine 6-phosphate (R00768, EC 2.6.1.16). Catalysed by glutamine---fructose-6-phosphate transaminase (isomerizing): glmS (AL536_18330).
* L-Glutamine => 5-Phosphoribosylamine. 5-Phosphoribosylamine + Diphosphate + L-Glutamate <=> L-Glutamine + 5-Phospho-alpha-D-ribose 1-diphosphate + H2O (R01072, EC 2.4.2.14). Catalysed by amidophosphoribosyltransferase: AL536_16170.
* (S)-1-Pyrroline-5-carboxylate <=> L-Glutamate. (S)-1-Pyrroline-5-carboxylate + NAD+ + 2 H2O <=> L-Glutamate + NADH + H+ (R00707, EC 1.2.1.88). Catalysed by RHH-type transcriptional regulator, proline utilization regulon repressor / proline dehydrogenase / delta 1-pyrroline-5-carboxylate dehydrogenase: AL536_00005.
* (S)-1-Pyrroline-5-carboxylate <=> L-Glutamate. (S)-1-Pyrroline-5-carboxylate + NADP+ + 2 H2O <=> L-Glutamate + NADPH + H+ (R00708, EC 1.2.1.88). Catalysed by RHH-type transcriptional regulator, proline utilization regulon repressor / proline dehydrogenase / delta 1-pyrroline-5-carboxylate dehydrogenase: AL536_00005.
* L-Alanine <=> Pyruvate. L-Alanine + 2-Oxoglutarate <=> Pyruvate + L-Glutamate (R00258, EC 2.6.1.2). Catalysed by alanine-synthesizing transaminase: AL536_10650.
* Pyruvate => L-Alanine. L-Alanine + NAD+ + H2O <=> Pyruvate + Ammonia + NADH + H+ (R00396, EC 1.4.1.1). Catalysed by alanine dehydrogenase: ald (AL536_15440).
* L-Alanine => Pyruvate. L-Alanine + Glyoxylate <=> Pyruvate + Glycine (R00369, EC 2.6.1.44). Catalysed by alanine-glyoxylate transaminase / serine-glyoxylate transaminase / serine-pyruvate transaminase: AL536_18835.
* L-Aspartate <=> Oxaloacetate. L-Aspartate + 2-Oxoglutarate <=> Oxaloacetate + L-Glutamate (R00355, EC 2.6.1.1). Catalysed by aspartate aminotransferase: AL536_04260.
* L-Aspartate => Oxaloacetate. L-Aspartate + H2O + Oxygen <=> Oxaloacetate + Ammonia + Hydrogen peroxide (R00357, EC 1.4.3.16). Catalysed by L-aspartate oxidase: AL536_07955.
* L-Asparagine => L-Aspartate. L-Asparagine + H2O <=> L-Aspartate + Ammonia (R00485, EC 3.5.1.1). Catalysed by L-asparaginase: AL536_15780; L-asparaginase / beta-aspartyl-peptidase: AL536_21955.
* L-Aspartate => Fumarate. L-Aspartate <=> Fumarate + Ammonia (R00490, EC 4.3.1.1). Catalysed by aspartate ammonia-lyase: aspA (AL536_21505).
* L-Aspartate <=> L-Asparagine. ATP + L-Aspartate + L-Glutamine + H2O <=> AMP + Diphosphate + L-Asparagine + L-Glutamate (R00578, EC 6.3.5.4). Catalysed by asparagine synthase (glutamine-hydrolysing): asnB (AL536_00250), asnB (AL536_16230).
* L-Aspartate => N6-(1,2-Dicarboxyethyl)-AMP. GTP + IMP + L-Aspartate <=> GDP + Orthophosphate + N6-(1,2-Dicarboxyethyl)-AMP (R01135, EC 6.3.4.4). Catalysed by adenylosuccinate synthase: AL536_04700, AL536_21960.
* N6-(1,2-Dicarboxyethyl)-AMP => Fumarate. N6-(1,2-Dicarboxyethyl)-AMP <=> Fumarate + AMP (R01083, EC 4.3.2.2). Catalysed by adenylosuccinate lyase: AL536_11955.
* L-Aspartate => N-Carbamoyl-L-aspartate. Carbamoyl phosphate + L-Aspartate <=> Orthophosphate + N-Carbamoyl-L-aspartate (R01397, EC 2.1.3.2). Catalysed by aspartate carbamoyltransferase catalytic subunit: AL536_07685, AL536_21475.
* L-Aspartate => N-(L-Arginino)succinate. ATP + L-Citrulline + L-Aspartate <=> AMP + Diphosphate + N-(L-Arginino)succinate (R01954, EC 6.3.4.5). Catalysed by argininosuccinate synthase: AL536_21780.
* N-(L-Arginino)succinate => Fumarate. N-(L-Arginino)succinate <=> Fumarate + L-Arginine (R01086, EC 4.3.2.1). Catalysed by argininosuccinate lyase / amino-acid N-acetyltransferase: AL536_21785.
